Organism: Winogradskyella eximia. Proteins placed by automatic annotation (unreviewed entries).

Sub-pathway: L-glutamate from L-proline
Step 2 of 2: L-glutamate gamma-semialdehyde dehydrogenase (EC 1.2.1.88). Genes: DFQ10_101894 (A0A3D9HCA4)
  L-glutamate 5-semialdehyde + NAD(+) + H2O = L-glutamate + NADH + 2 H(+) [RHEA:30235]

Pathway: L-proline degradation into L-glutamate (amino-acid degradation) in Winogradskyella eximia.
